MapMan bin: Solute transport > carrier-mediated transport > MFS superfamily > SP family
Species: Avicennia marina
Database: MapMan bin assignment (PLAZA 5.0)
Identifier: 24.2.2.1
Parent bin: Solute transport > carrier-mediated transport > MFS superfamily
Child terms with annotated genes: Solute transport > carrier-mediated transport > MFS superfamily > SP family > hexose transporter (SGB/GlcT) (3); Solute transport > carrier-mediated transport > MFS superfamily > SP family > hexose transporter (VGT) (2); Solute transport > carrier-mediated transport > MFS superfamily > SP family > inositol transporter (INT) (2); Solute transport > carrier-mediated transport > MFS superfamily > SP family > monosaccharide transporter (AZT) (3); Solute transport > carrier-mediated transport > MFS superfamily > SP family > monosaccharide transporter (ERD6) (7); Solute transport > carrier-mediated transport > MFS superfamily > SP family > monosaccharide transporter (STP) (12); Solute transport > carrier-mediated transport > MFS superfamily > SP family > polyol/monosaccharide transporter (PLT) (5)

Solute transport > carrier-mediated transport > MFS superfamily > SP family > hexose transporter (SGB/GlcT) (3):
- MSTRG.22660
- MSTRG.23580
- MSTRG.26361

Solute transport > carrier-mediated transport > MFS superfamily > SP family > hexose transporter (VGT) (2):
- MSTRG.21223
- MSTRG.26932

Solute transport > carrier-mediated transport > MFS superfamily > SP family > inositol transporter (INT) (2):
MSTRG.7155, MSTRG.9775

Solute transport > carrier-mediated transport > MFS superfamily > SP family > monosaccharide transporter (AZT) (3):
MSTRG.22086, MSTRG.3645, MSTRG.24510

Solute transport > carrier-mediated transport > MFS superfamily > SP family > monosaccharide transporter (ERD6) (7):
MSTRG.17024, MSTRG.10038, MSTRG.3963, MSTRG.23521, MSTRG.1272, MSTRG.24286, MSTRG.18207

Solute transport > carrier-mediated transport > MFS superfamily > SP family > monosaccharide transporter (STP) (12):
MSTRG.9996 MSTRG.9998 MSTRG.14673 MSTRG.4017 MSTRG.8836 MSTRG.7283 MSTRG.14672 MSTRG.19629 MSTRG.13178 MSTRG.27213 MSTRG.26372 MSTRG.8837

Solute transport > carrier-mediated transport > MFS superfamily > SP family > polyol/monosaccharide transporter (PLT) (5):
MSTRG.23538, MSTRG.27706, MSTRG.12311, MSTRG.26422, MSTRG.26114
